Organism: Aminithiophilus ramosus J.5.4.2-T.3.5.2, genome GCF_018069705.1 (Synergistota); 6 of 8 orthologous groups of one pathway present.

- PlsC, 1-acyl-sn-glycerol-3-phosphate acyltransferase (COG0204; EC 2.3.1.51): KAR29_RS03245 (WP_274374205.1, 217 aa)
  a 1-acyl-sn-glycero-3-phosphate + an acyl-CoA = a 1,2-diacyl-sn-glycero-3-phosphate + CoA
- CdsA, CDP-diglyceride synthetase (COG0575; EC 2.7.7.41): KAR29_RS06995 (WP_274374871.1, 274 aa)
  a 1,2-diacyl-sn-glycero-3-phosphate + CTP + H(+) = a CDP-1,2-diacyl-sn-glycerol + diphosphate
- Cls, Phosphatidylserine/phosphatidylglycerophosphate/cardiolipin synthase (COG1502; EC 2.7.8.8): KAR29_RS00155 (WP_274373635.1, 476 aa)
  a CDP-1,2-diacyl-sn-glycerol + L-serine = a 1,2-diacyl-sn-glycero-3-phospho-L-serine + CMP + H(+)
- Psd, Phosphatidylserine decarboxylase (COG0688; EC 4.1.1.65): KAR29_RS02130 (WP_274374009.1, 206 aa)
  a 1,2-diacyl-sn-glycero-3-phospho-L-serine + H(+) = a 1,2-diacyl-sn-glycero-3-phosphoethanolamine + CO2
- PgsA, Phosphatidylglycerophosphate synthase (COG0558; EC 2.7.8.5): KAR29_RS04475 (WP_274374431.1, 191 aa)
  a CDP-1,2-diacyl-sn-glycerol + sn-glycerol 3-phosphate = a 1,2-diacyl-sn-glycero-3-phospho-(1'-sn-glycero-3'-phosphate) + CMP + H(+)
- PgpA, Phosphatidylglycerophosphatase A (COG1267; EC 3.1.3.27): KAR29_RS06155 (WP_274374733.1, 155 aa)
  a 1,2-diacyl-sn-glycero-3-phospho-(1'-sn-glycero-3'-phosphate) + H2O = a 1,2-diacyl-sn-glycero-3-phospho-(1'-sn-glycerol) + phosphate
Not found in this genome: PlsB (COG2937), PgpB (COG0671)

Pathway or system: Phospholipid biosynthesis.
